# Glycosphingolipid biosynthesis - globo and isoglobo series - Glycine max (soybean)
KEGG pathway gmx00603
Organism: Glycine max (soybean) (Eukaryotes > Plants > Eudicots > Pea family)
Genes are placed on KEGG's reference pathway by orthology. The organism may not use every step.
Class: Metabolism > Glycan biosynthesis and metabolism

[Reactions]
Lactosylceramide => Globotriaosylceramide. UDP-D-galactose + Lactosylceramide <=> UDP + Globotriaosylceramide (R05960, EC 2.4.1.228). Catalysed by lactosylceramide 4-alpha-galactosyltransferase: 100781975, 100789203, 100809042, 100812965.
Globotriaosylceramide => Lactosylceramide. H2O + Globotriaosylceramide <=> D-Galactose + Lactosylceramide (R05961, EC 3.2.1.22). Catalysed by alpha-galactosidase: 100784072, 100789787, 100797088, 100804260, 100804290, 100806804, 100812330, 100815153, 100815682, 547845.
Globoside => Globotriaosylceramide. H2O + Globoside <=> N-Acetyl-D-galactosamine + Globotriaosylceramide (R05963, EC 3.2.1.52). Catalysed by hexosaminidase: 100527041, 100776871, 100785536, 100786953, 100790700, 100814818.
Globoside => IV4-alpha-Gal-Gb4Cer. UDP-D-galactose + Globoside <=> UDP + IV4-alpha-Gal-Gb4Cer (R11376, EC 2.4.1.228). Catalysed by lactosylceramide 4-alpha-galactosyltransferase: 100781975, 100789203, 100809042, 100812965.
NORint => NOR2 antigen. UDP-D-galactose + NORint <=> UDP + NOR2 antigen (R11377, EC 2.4.1.228). Catalysed by lactosylceramide 4-alpha-galactosyltransferase: 100781975, 100789203, 100809042, 100812965.
